AMP biosynthesis via salvage pathway in Digitaria exilis

Class: Purine metabolism. Proteins placed by automatic annotation (unreviewed entries).

Sub-pathway: AMP from adenine
Step 1 of 1: adenine phosphoribosyltransferase (EC 2.4.2.7). Genes: HU200_032452 (A0A835BMV7), HU200_039885 (A0A835EKP5), HU200_003493 (A0A835KUJ3)
  AMP + diphosphate = 5-phospho-alpha-D-ribose 1-diphosphate + adenine [RHEA:16609]

Sub-pathway: AMP from adenosine
Step 1 of 1: adenosine kinase (EC 2.7.1.20). Genes: HU200_013071 (A0A835EFK7), HU200_031592 (A0A835ESX9), HU200_007450 (A0A835FNX6), HU200_001357 (A0A835KWG1)
  adenosine + ATP = AMP + ADP + H(+) [RHEA:20824]
